1000568.3 (emmamglass/ProbioticsAndWomensHealth): Pyruvate metabolism
Organism: Megasphaera lornae
10 reactions and 19 genes.
The model file names no subsystems; reactions are grouped by the subsystem or pathway that their identifiers have in BiGG, VMH, KEGG or MetaCyc, so a group may be only a fragment of its pathway.
Identifiers like meg:DKB62_02625 are KEGG genes, often of other species, which seem to stand in for this genome's matching genes.

reaction | equation | compartment | EC | gene rule | PMID
Glyoxalase Ii | (R)-S-Lactoylglutathione + H2O <-> GSH + D-Lactate + H+ | cytosol | 3.1.2.6 | meg:DKB62_02625 or med:MELS_0346 or dpi:BN4_11624 or haxi:HAALTHF_35130n | -
(R)-S-Lactoylglutathione methylglyoxal-lyase (isomerizing) | (R)-S-Lactoylglutathione <-> 2-Oxopropanal + GSH | cytosol | 4.4.1.5 | meg:DKB62_03145 | -
Oxaloacetate Carboxy-Lyase (Pyruvate-Forming) | Oxaloacetate + H+ -> CO2 + Pyruvate | cytosol | 1.1.1.38, 1.1.1.40, 4.1.1.112 | mhw:ACT01_05120 or kak:Kalk_04240 | -
ATP:pyruvate, water phosphotransferase | H2O + ATP + Pyruvate -> Phosphate + AMP + Phosphoenolpyruvate + 3 H+ | cytosol | 2.7.9.2 | meg:DKB62_04590 | -
NTP:pyruvate O2-phosphotransferase | NTP + Pyruvate <-> NDP + Phosphoenolpyruvate + H+ | cytosol | 2.7.1.40 | meg:DKB62_04600 | -
'malic' enzyme | NAD + L-Malate <-> NADH + CO2 + Pyruvate | cytosol | 1.1.1.38, 1.1.1.39 | med:MELS_2159 | -
Pyruvate Formate Lyase | CoA + Pyruvate <-> Acetyl-CoA + Formate | cytosol | 2.3.1.54 | cno:NT01CX_0385 or fpra:CG447_11900 or fpa:FPR_12470 | -
Acetyl-CoA hydrolase | H2O + Acetyl-CoA -> CoA + Acetate + H+ | cytosol | 3.1.2.1 | glo:Glov_0345 or aex:Astex_0115 | -
Acetyl-CoA:propanoate CoA-transferase | Acetyl-CoA + Propionate <-> Acetate + Propionyl-CoA | cytosol | 2.8.3.1 | meg:DKB62_04050 or med:MELS_1631 or meg:DKB62_04080 | -
Acylphosphatase | H2O + Acetylphosphate -> Phosphate + Acetate + H+ | cytosol | 3.6.1.7 | sff:FOB90_01060 | -